A KEGG organism pathway
Organism: Granulicatella adiacens (Prokaryotes > Bacteria > Bacilli > Granulicatella)
Genes are placed on KEGG's reference pathway by orthology. The organism may not use every step.
Only part of this genome's gene assignments is listed here.

[Reactions]
* Acetoacetyl-CoA => Acetyl-CoA. 2 Acetyl-CoA <=> CoA + Acetoacetyl-CoA (R00238, EC 2.3.1.9). Catalysed by acetyl-CoA C-acetyltransferase: K8O88_02860.
* Enzyme N6-(dihydrolipoyl)lysine => Enzyme N6-(lipoyl)lysine. Enzyme N6-(dihydrolipoyl)lysine + NAD+ <=> Enzyme N6-(lipoyl)lysine + NADH + H+ (R07618, EC 1.8.1.4). Catalysed by dihydrolipoyl dehydrogenase: lpdA (K8O88_00750).

The pathway described above: Lysine degradation - Granulicatella adiacens
KEGG pathway gad00310
Class: Metabolism > Amino acid metabolism
